Organism: Mus musculus (translated from human by orthology)

Regulation collected from pathway and interaction resources:
Binding partners, no direction known: Copb1 [HINT, HPRD, SPIKE; PMID 11409905, 35271311, 16713569]; Cope [HINT, HPRD, SPIKE; PMID 10921873, 33961781, 35271311, 16189514]; Copg1 [HINT, HPRD; PMID 11056392, 33961781]; Copz1 [HINT, HPRD; PMID 11056392, 33961781, 35271311]

Target: Copg2
Identifier: Q9QXK3
Protein name: Coatomer subunit gamma-2